AGORA2 Pseudobutyrivibrio ruminis AD2017: Plant polysaccharide degradation
Organism: Pseudobutyrivibrio ruminis AD2017
5 reactions and 4 genes.
Reactions are grouped by the subsystem they have in other AGORA2 strains.

- Arabinotriose + 2 H2O => 3 L-arabinose in the extracellular. arabinotriose arabinosidase (EC 3.2.1.55), encoded by g.208698.CDS.2410.
- H2O + Melibiose => D-Galactose + D-glucose in the cytoplasm. a-galactosidase (melibiose) (EC 3.2.1.22), encoded by g.208698.CDS.320 or g.208698.CDS.2121.
- H2O + Stachyose <=> D-Galactose + Raffinose in the cytoplasm. a-galactosidase (stachyose) (EC 3.2.1.22), encoded by g.208698.CDS.2121 or g.208698.CDS.320.
- H2O + Raffinose => D-Galactose + Sucrose in the cytoplasm. Raffinose galactohydrolase (EC 3.2.1.22), encoded by g.208698.CDS.2121 or g.208698.CDS.320.
- H2O + Sucrose => D-Fructose + D-glucose in the cytoplasm. sucrose hydrolyzing enzyme (EC 3.2.1.26), encoded by g.208698.CDS.1930.